Gut microbiome atlas model msp_1661: genome-scale metabolic model of unclassified Acholeplasmatales (metagenomic species pangenome msp_1661)
An automatically built model of a metagenomic species pangenome from the Human Gut Microbiome Atlas. It has no gene rules.

The model has 1120 reactions, 1113 metabolites and 0 genes. Metabolites by compartment: cytosol 992, boundary 120, extracellularC 1.
The model file names no subsystems; reactions are grouped by the subsystem or pathway that their identifiers have in BiGG, VMH, KEGG or MetaCyc, so a group may be only a fragment of its pathway.

Subsystems (reactions, genes):
- Reactions with no subsystem: 375, 0
- Transport: 131, 0
- Exchange and demand reactions: 113, 0
- Purine metabolism: 54, 0
- Pyrimidine metabolism: 42, 0
- Nicotinate and nicotinamide metabolism: 18, 0
- Cysteine and methionine metabolism: 15, 0
- Fatty acid biosynthesis: 15, 0
- Terpenoid backbone biosynthesis: 14, 0
- Pentose and glucuronate interconversions: 13, 0
- Phenylalanine, tyrosine and tryptophan biosynthesis: 13, 0
- Alanine, aspartate and glutamate metabolism: 12, 0
- Glycolysis / Gluconeogenesis: 12, 0
- Glycine, serine and threonine metabolism: 12, 0
- One carbon pool by folate: 12, 0
- Pentose phosphate pathway: 12, 0
- Aminoacyl-tRNA biosynthesis: 12, 0
- Porphyrin and chlorophyll metabolism: 11, 0
- Lysine biosynthesis: 11, 0
- Glycerolipid metabolism: 10, 0
- Drug metabolism - other enzymes: 10, 0
- Amino sugar and nucleotide sugar metabolism: 9, 0
- Galactose metabolism: 9, 0
- Pantothenate and CoA biosynthesis: 8, 0
- Arginine and proline metabolism: 8, 0
- Thiamine metabolism: 8, 0
- Glycerophospholipid metabolism: 8, 0
- Pyruvate metabolism: 7, 0
- Peptidoglycan biosynthesis: 7, 0
- Phenylalanine metabolism: 6, 0
- Citrate cycle (TCA cycle): 6, 0
- Butanoate metabolism: 6, 0
- Riboflavin metabolism: 4, 0
- Glyoxylate and dicarboxylate metabolism: 4, 0
- Methane metabolism: 4, 0
- Ubiquinone and other terpenoid-quinone biosynthesis: 4, 0
- Fructose and mannose metabolism: 4, 0
- Vitamin B6 metabolism: 4, 0
- Nitrogen metabolism: 3, 0
- D-Glutamine and D-glutamate metabolism: 3, 0
- Sulfur metabolism: 3, 0
- Propanoate metabolism: 3, 0
- Starch and sucrose metabolism: 3, 0
- Cyanoamino acid metabolism: 3, 0
- Lipopolysaccharide biosynthesis: 3, 0
- Flavone and flavonol biosynthesis: 3, 0
- Ether lipid metabolism: 3, 0
- Taurine and hypotaurine metabolism: 2, 0
- D-Alanine metabolism: 2, 0
- Glutathione metabolism: 2, 0
- Carbon fixation in photosynthetic organisms: 2, 0
- Folate biosynthesis: 2, 0
- Benzoate degradation: 2, 0
- L-idonate degradation: 2, 0
- Tyrosine metabolism: 2, 0
- Tryptophan metabolism: 2, 0
- Sphingolipid metabolism: 2, 0
- Selenocompound metabolism: 2, 0
- Styrene degradation: 2, 0
- Aminobenzoate degradation: 2, 0
- Naphthalene degradation: 2, 0
- Retinol metabolism: 2, 0
- Chloroalkane and chloroalkene degradation: 2, 0
- (aminomethyl)phosphonate degradation: 1, 0
- superoxide radicals degradation: 1, 0
- Streptomycin biosynthesis: 1, 0
- Carbon fixation pathways in prokaryotes: 1, 0
- Valine, leucine and isoleucine biosynthesis: 1, 0
- Synthesis and degradation of ketone bodies: 1, 0
- sedoheptulose bisphosphate bypass: 1, 0
- Histidine metabolism: 1, 0
- L-lysine biosynthesis I: 1, 0
- Inositol phosphate metabolism: 1, 0
- superpathway of seleno-compound metabolism: 1, 0
- catechol degradation to beta-ketoadipate: 1, 0
- lactose degradation II: 1, 0
- Toluene degradation: 1, 0
- Chlorocyclohexane and chlorobenzene degradation: 1, 0
- poly(ribitol phosphate) wall teichoic acid biosynthesis I (B. subtilis): 1, 0
- Butirosin and neomycin biosynthesis: 1, 0
- Polyketide sugar unit biosynthesis: 1, 0
- Phenylpropanoid biosynthesis: 1, 0
- Biosynthesis of vancomycin group antibiotics: 1, 0
- Bisphenol degradation: 1, 0
- Metabolism of xenobiotics by cytochrome P450: 1, 0
- glycine betaine biosynthesis IV (from glycine): 1, 0
- Fatty Acid Degradation: 1, 0
- Glycosphingolipid biosynthesis - ganglio series: 1, 0
- hypusine biosynthesis: 1, 0
- UREA CYCLE: 1, 0
- vancomycin resistance I: 1, 0
- Biosynthesis of unsaturated fatty acids: 1, 0
- Fluorobenzoate degradation: 1, 0
- superpathway of fatty acid biosynthesis II (plant): 1, 0
- superpathway of phospholipid biosynthesis I (bacteria): 1, 0
- Primary bile acid biosynthesis: 1, 0
- Phosphonate and phosphinate metabolism: 1, 0
- sulfide oxidation III (persulfide dioxygenase): 1, 0
- ketogluconate metabolism: 1, 0
- ATP biosynthesis: 1, 0
- L-leucine degradation I: 1, 0

Biomass reaction Biomass_Bacteria: 54.613 H2O + 59.98 ATP + 0.001787 NAD + 4.5e-05 NADH + 0.000335 NADPH + 0.000112 NADP + 0.000168 CoA + 0.01128 NH3 + 0.000223 FAD + 0.000223 Pyridoxal phosphate + 0.000223 S-Adenosyl-L-methionine + 0.000279 Acetyl-CoA + 0.2557 L-Glutamate + 0.000223 Heme + 0.003008 Mn2+ + 0.5953 Glycine + 0.003008 Zn2+ + 0.4991 L-Alanine + 0.2091 GTP + 0.3334 L-Lysine + 0.2342 L-Aspartate + 0.000223 GSH + 0.00376 Sulfate + 0.2874 L-Arginine + 0.1298 CTP + 0.2557 L-Glutamine + 0.2097 L-Serine + 0.000223 TPP + 0.003008 Cu2+ + 0.1493 L-Methionine + 0.1401 UTP + 0.004512 Ca2+ + 0.05523 L-Tryptophan + 0.18 L-Phenylalanine + 0.134 L-Tyrosine + 3.1e-05 Malonyl-CoA + 9.8e-05 Succinyl-CoA + 0.08899 L-Cysteine + 0.000223 Tetrahydrofolate + 0.004512 Cl- + 0.4378 L-Leucine + 0.02481 dATP + 0.03327 Putrescine + 0.0921 L-Histidine + 0.000223 5-10-Methylenetetrahydrofolate + 0.2148 L-Proline + 0.2342 L-Asparagine + 0.003008 Co2+ + 0.4119 L-Valine + 0.2465 L-Threonine + 0.000223 10-Formyltetrahydrofolate + 0.000223 Chorismate + 0.000223 Riboflavin + 0.02561 dGTP + 0.007519 Mg + 0.006744 Spermidine + 0.2823 L-Isoleucine + 0.000223 5-Methyltetrahydrofolate + 0.02561 dCTP + 0.02481 TTP + 0.000223 Siroheme + 5.5e-05 Bactoprenyl diphosphate + 0.006767 Fe2+ + 0.006767 fe3 + 0.001345 two linked disacharide tripeptide murein units (uncrosslinked, middle of chain) + 0.000605 two disacharide linked murein units, tripeptide crosslinked tetrapeptide (A2pm->D-ala) (middle of chain) + 0.005381 two linked disacharide tetrapeptide murein units (uncrosslinked, middle of chain) + 0.005448 two disacharide linked murein units, tetrapeptide corsslinked tetrapeptide (A2pm->D-ala) (middle of chain) + 0.000673 three disacharide linked murein units (tetrapeptide crosslinked tetrapeptide (A2pm->D-ala) & tetrapeptide corsslinked tetrapeptide (A2pm->D-ala)) (middle of chain) => 59.81 ADP + 58.8062 Phosphate + 0.7498 PPi + 59.81 H+ + Biomass